UMP biosynthesis via de novo pathway in Herbaspirillum aquaticum

Class: Pyrimidine metabolism. Proteins placed by automatic annotation (unreviewed entries).

Sub-pathway: (S)-dihydroorotate from bicarbonate
Step 1 of 3: carbamoyl-phosphate synthase (glutamine-hydrolyzing) (EC 6.3.5.5); glutaminase (EC 3.5.1.2). Genes: carA (CEJ45_15675, A0A225SRB1)
  hydrogencarbonate + L-glutamine + 2 ATP + H2O = carbamoyl phosphate + L-glutamate + 2 ADP + phosphate + 2 H(+) [RHEA:18633]
  L-glutamine + H2O = L-glutamate + NH4(+) [RHEA:15889]
Step 1 of 3: carbamoyl-phosphate synthase (glutamine-hydrolyzing) (EC 6.3.5.5); carbamoyl-phosphate synthase (ammonia) (EC 6.3.4.16). Genes: carB (CEJ45_15670, A0A225SS58)
  hydrogencarbonate + L-glutamine + 2 ATP + H2O = carbamoyl phosphate + L-glutamate + 2 ADP + phosphate + 2 H(+) [RHEA:18633]
  hydrogencarbonate + NH4(+) + 2 ATP = carbamoyl phosphate + 2 ADP + phosphate + 2 H(+) [RHEA:18029]
Step 2 of 3: aspartate carbamoyltransferase (EC 2.1.3.2). Genes: pyrB (CEJ45_16695, A0A225SRG3)
  carbamoyl phosphate + L-aspartate = N-carbamoyl-L-aspartate + phosphate + H(+) [RHEA:20013]
Step 3 of 3: dihydroorotase (EC 3.5.2.3). Genes: pyrC (CEJ45_14125, A0A225SSK3)
  (S)-dihydroorotate + H2O = N-carbamoyl-L-aspartate + H(+) [RHEA:24296]

Sub-pathway: orotate from (S)-dihydroorotate (quinone route)
Step 1 of 1: dihydroorotate dehydrogenase (quinone) (EC 1.3.5.2). Genes: pyrD (CEJ45_24125, A0A225SN41)
  (S)-dihydroorotate + a quinone = orotate + a quinol [RHEA:30187]

Sub-pathway: UMP from orotate
Step 1 of 2: orotate phosphoribosyltransferase (EC 2.4.2.10). Genes: pyrE (CEJ45_12650, A0A225ST41)
  orotidine 5'-phosphate + diphosphate = orotate + 5-phospho-alpha-D-ribose 1-diphosphate [RHEA:10380]
Step 2 of 2: orotidine-5'-phosphate decarboxylase (EC 4.1.1.23). Genes: pyrF (CEJ45_09375, A0A225SVM8)
  orotidine 5'-phosphate + H(+) = UMP + CO2 [RHEA:11596]
